Clusters of the STRING functional association network
Organism: Actinobacillus equuli

Carbonate dehydratase activity, and Nuclease inhibitor activity: ychM (Membrane protein); can_1 (Carbonic anhydrase); yrhG (Transporter); menG (Regulator of ribonuclease activity A); cah (Carbonic anhydrase)
Mixed, incl. AI-2E family transporter, and NADPH-dependent FMN reductase: ACEE_03215 (Hypothetical protein); ACEE_03220 (Permase); ACEE_03225 (Hypothetical protein); yhbE (Membrane protein); ACEE_07605 (Membrane protein); azr (FMN reductase); ytfE (Regulator of cell morphogenesis and NO signaling)
Mixed, incl. DNA modification, and GroES-like superfamily: ACEE_01555 (Hypothetical protein); ACEE_01560 (Modification methylase); ACEE_01565 (Adenine methyltransferase); ACEE_06600 (tRNA-dihydrouridine synthase A); ygdH_1 (LOG family protein); ACEE_06610 (ATP-dependent endonuclease); ACEE_08095 (Hypothetical protein); ACEE_08100 (Transcriptional regulator); ACEE_08105 (Hypothetical protein); yeiG (S-formylglutathione hydrolase); yghU_2 (S-transferase); adh1_1 (Catalyzes the formation of S-formylglutathione from S-(hydroxymethyl)g); ACEE_11065 (Restriction endonuclease subunit R); ACEE_11070 (N-6 DNA methylase); ACEE_11075 (Type I DNA restriction-modification); ACEE_11080 (Hypothetical protein)
Mixed, incl. DNA restriction-modification system, and Eco57I restriction-modification methylase: ACEE_01555 (Hypothetical protein); ACEE_01560 (Modification methylase); ACEE_01565 (Adenine methyltransferase); ACEE_06600 (tRNA-dihydrouridine synthase A); ygdH_1 (LOG family protein); ACEE_06610 (ATP-dependent endonuclease); ACEE_11065 (Restriction endonuclease subunit R); ACEE_11070 (N-6 DNA methylase); ACEE_11075 (Type I DNA restriction-modification); ACEE_11080 (Hypothetical protein)
Type I restriction enzyme R protein N terminus (HSDR_N), and DNA modification: ACEE_01565 (Adenine methyltransferase); ACEE_11065 (Restriction endonuclease subunit R); ACEE_11070 (N-6 DNA methylase); ACEE_11075 (Type I DNA restriction-modification); ACEE_11080 (Hypothetical protein)
ABC transporters, and Nickel cation transport: thiB_2 (Thiamine ABC transporter substrate-binding protein); yfeB (Manganese transporter); yfeA_2 (Iron-binding protein); potD2_1 (Spermidine/putrescine ABC transporter substrate-binding protein); rnhA (Ribonuclease H); znuB (High-affinity zinc transporter membrane component); znuC (Zinc ABC transporter ATPase); afuB2_1 (Iron ABC transporter permease); afuA2 (Hypothetical protein); ACEE_04355 (ATP-binding protein); ACEE_04360 (Hypothetical protein); ACEE_04520 (Sodium:alanine symporter); ACEE_04525 (Cobalt transporter); ACEE_04530 (ABC transporter substrate-binding protein); potC (Spermidine/putrescine ABC transporter permease); potB_1 (Spermidine/putrescine ABC transporter permease); potA (Putrescine/spermidine ABC transporter ATPase); ACEE_06650 (Glycosyltransferase); ACEE_06655 (Membrane protein); rnhB (Ribonuclease HII); yfeC (Membrane protein); mntB_2 (Iron ABC transporter permease); ACEE_06710 (Purine nucleoside phosphoramidase); ACEE_06715 (Hypothetical protein); ACEE_06720 (Choline kinase); thiQ (Thiamine ABC transporter ATP-binding protein); thiP_3 (Thiamine transporter); znuA (Zinc ABC transporter substrate-binding protein); ACEE_10975 (Hypothetical protein); afuA1_1 (Hypothetical protein); afuB1_4 (Iron ABC transporter permease); fbpC (Ferric transporter ATP-binding subunit); ACEE_10995 (Hypothetical protein); puuB_2 (Oxidoreductase); potD_3 (Spermidine/putrescine ABC transporter substrate-binding protein)
Mixed, incl. Thiamine transport, and Polyamine binding: thiB_2 (Thiamine ABC transporter substrate-binding protein); potD2_1 (Spermidine/putrescine ABC transporter substrate-binding protein); afuB2_1 (Iron ABC transporter permease); afuA2 (Hypothetical protein); ACEE_04520 (Sodium:alanine symporter); ACEE_04525 (Cobalt transporter); ACEE_04530 (ABC transporter substrate-binding protein); potC (Spermidine/putrescine ABC transporter permease); potB_1 (Spermidine/putrescine ABC transporter permease); potA (Putrescine/spermidine ABC transporter ATPase); thiQ (Thiamine ABC transporter ATP-binding protein); thiP_3 (Thiamine transporter); ACEE_10975 (Hypothetical protein); afuA1_1 (Hypothetical protein); afuB1_4 (Iron ABC transporter permease); fbpC (Ferric transporter ATP-binding subunit); ACEE_10995 (Hypothetical protein); puuB_2 (Oxidoreductase); potD_3 (Spermidine/putrescine ABC transporter substrate-binding protein)
Thiamine transport, and Nickel cation transport: thiB_2 (Thiamine ABC transporter substrate-binding protein); afuB2_1 (Iron ABC transporter permease); afuA2 (Hypothetical protein); ACEE_04520 (Sodium:alanine symporter); ACEE_04525 (Cobalt transporter); ACEE_04530 (ABC transporter substrate-binding protein); thiQ (Thiamine ABC transporter ATP-binding protein); thiP_3 (Thiamine transporter); afuA1_1 (Hypothetical protein); afuB1_4 (Iron ABC transporter permease); fbpC (Ferric transporter ATP-binding subunit)
Thiamine transport, and CysA, C-terminal regulatory domain: afuB2_1 (Iron ABC transporter permease); afuA2 (Hypothetical protein); afuA1_1 (Hypothetical protein); afuB1_4 (Iron ABC transporter permease); fbpC (Ferric transporter ATP-binding subunit)
Polyamine binding, and Ornithine carbamoyltransferase activity: potD2_1 (Spermidine/putrescine ABC transporter substrate-binding protein); potC (Spermidine/putrescine ABC transporter permease); potB_1 (Spermidine/putrescine ABC transporter permease); potA (Putrescine/spermidine ABC transporter ATPase); potD_3 (Spermidine/putrescine ABC transporter substrate-binding protein)
Mixed, incl. ABC transporter, TroCD-like, and Zinc ion transport: yfeB (Manganese transporter); yfeA_2 (Iron-binding protein); rnhA (Ribonuclease H); znuB (High-affinity zinc transporter membrane component); znuC (Zinc ABC transporter ATPase); rnhB (Ribonuclease HII); yfeC (Membrane protein); mntB_2 (Iron ABC transporter permease); ACEE_06710 (Purine nucleoside phosphoramidase); ACEE_06715 (Hypothetical protein); ACEE_06720 (Choline kinase); znuA (Zinc ABC transporter substrate-binding protein)
ABC transporter, TroCD-like, and Zinc ion transport: yfeB (Manganese transporter); yfeA_2 (Iron-binding protein); znuB (High-affinity zinc transporter membrane component); znuC (Zinc ABC transporter ATPase); yfeC (Membrane protein); mntB_2 (Iron ABC transporter permease); znuA (Zinc ABC transporter substrate-binding protein)
RNA-DNA hybrid ribonuclease activity, and HIT-like superfamily: rnhA (Ribonuclease H); rnhB (Ribonuclease HII); ACEE_06710 (Purine nucleoside phosphoramidase); ACEE_06715 (Hypothetical protein); ACEE_06720 (Choline kinase)
Mixed, incl. Cell outer membrane, and SbmA/BacA-like family: ACEE_00170 (FetA); ACEE_00760 (Hypothetical protein); ACEE_00785 (Membrane protein); yddA_2 (ABC transporter ATP-binding protein); yadA_1 (Hypothetical protein); hugZ (Pyridoxamine 5'-phosphate oxidase); hgbA_8 (Ligand-gated channel protein); ACEE_00970 (Ligand-gated channel); ACEE_01005 (Membrane protein); tbpB_2 (ABC transporter substrate-binding protein); tbp1_4 (Hypothetical protein); ACEE_02010 (Membrane protein); irp_3 (TonB-dependent receptor); ACEE_02325 (Membrane protein); ACEE_02670 (Membrane protein); ACEE_03445 (Hypothetical protein); sbcB (Exonucleolytic cleavage in the 3'- to 5'-direction to yield nucleoside); ACEE_03680 (DNA glycosylase); yddA_5 (ABC transporter ATP-binding protein); fcuA_2 (Ligand-gated channel protein); ACEE_04635 (Membrane protein); ACEE_04640 (Hypothetical protein); ACEE_04975 (Hypothetical protein); ACEE_06915 (Autotransporter adhesin); gufA (Dihydroorotate dehydrogenase); ACEE_06980 (Udp-glcnac--lipooligosaccharide n-acetylglucosaminyl glycosyltransfera); ACEE_07020 (Hypothetical protein); grxA (Glutaredoxin); ACEE_07270 (Hypothetical protein); ACEE_07330 (Adhesin); hgpA (Ligand-gated channel protein); ACEE_07965 (Recombinase); ydiA_2 (PEP synthetase regulatory protein); ACEE_08700 (Hypothetical protein); ACEE_08705 (Hypothetical protein); yccS_1 (Membrane protein); ACEE_10135 (Hypothetical protein); ACEE_10140 (Transcriptional regulator); mioC (mioC); ACEE_10345 (Nucleoside-diphosphate sugar epimerase); hemN_3 (Coproporphyrinogen III oxidase); tehB_1 (With TehA confers resistance to tellurite); ACEE_11315 (Membrane protein); ACEE_11395 (RNA polymerase subunit sigma-32); ACEE_11460 (Hypothetical protein); ACEE_11475 (Hypothetical protein)
Mixed, incl. Cell outer membrane, and SbmA/BacA-like family: ACEE_00170 (FetA); ACEE_00760 (Hypothetical protein); ACEE_00785 (Membrane protein); yddA_2 (ABC transporter ATP-binding protein); yadA_1 (Hypothetical protein); hugZ (Pyridoxamine 5'-phosphate oxidase); hgbA_8 (Ligand-gated channel protein); ACEE_00970 (Ligand-gated channel); ACEE_01005 (Membrane protein); tbpB_2 (ABC transporter substrate-binding protein); tbp1_4 (Hypothetical protein); ACEE_02010 (Membrane protein); irp_3 (TonB-dependent receptor); ACEE_02670 (Membrane protein); ACEE_03445 (Hypothetical protein); sbcB (Exonucleolytic cleavage in the 3'- to 5'-direction to yield nucleoside); ACEE_03680 (DNA glycosylase); yddA_5 (ABC transporter ATP-binding protein); fcuA_2 (Ligand-gated channel protein); ACEE_04635 (Membrane protein); ACEE_04640 (Hypothetical protein); ACEE_04975 (Hypothetical protein); ACEE_06915 (Autotransporter adhesin); gufA (Dihydroorotate dehydrogenase); ACEE_06980 (Udp-glcnac--lipooligosaccharide n-acetylglucosaminyl glycosyltransfera); ACEE_07020 (Hypothetical protein); grxA (Glutaredoxin); ACEE_07270 (Hypothetical protein); ACEE_07330 (Adhesin); hgpA (Ligand-gated channel protein); ACEE_07965 (Recombinase); yccS_1 (Membrane protein); ACEE_10135 (Hypothetical protein); ACEE_10140 (Transcriptional regulator); ACEE_10345 (Nucleoside-diphosphate sugar epimerase); hemN_3 (Coproporphyrinogen III oxidase); tehB_1 (With TehA confers resistance to tellurite); ACEE_11315 (Membrane protein); ACEE_11395 (RNA polymerase subunit sigma-32); ACEE_11460 (Hypothetical protein); ACEE_11475 (Hypothetical protein)
Mixed, incl. Cell outer membrane, and SbmA/BacA-like family: ACEE_00170 (FetA); ACEE_00760 (Hypothetical protein); ACEE_00785 (Membrane protein); yddA_2 (ABC transporter ATP-binding protein); hugZ (Pyridoxamine 5'-phosphate oxidase); hgbA_8 (Ligand-gated channel protein); ACEE_00970 (Ligand-gated channel); ACEE_01005 (Membrane protein); tbpB_2 (ABC transporter substrate-binding protein); tbp1_4 (Hypothetical protein); ACEE_02010 (Membrane protein); irp_3 (TonB-dependent receptor); ACEE_02670 (Membrane protein); ACEE_03445 (Hypothetical protein); sbcB (Exonucleolytic cleavage in the 3'- to 5'-direction to yield nucleoside); ACEE_03680 (DNA glycosylase); yddA_5 (ABC transporter ATP-binding protein); fcuA_2 (Ligand-gated channel protein); ACEE_04635 (Membrane protein); ACEE_04640 (Hypothetical protein); ACEE_04975 (Hypothetical protein); ACEE_06915 (Autotransporter adhesin); ACEE_07020 (Hypothetical protein); grxA (Glutaredoxin); ACEE_07270 (Hypothetical protein); ACEE_07330 (Adhesin); hgpA (Ligand-gated channel protein); ACEE_07965 (Recombinase); yccS_1 (Membrane protein); ACEE_10345 (Nucleoside-diphosphate sugar epimerase); hemN_3 (Coproporphyrinogen III oxidase); tehB_1 (With TehA confers resistance to tellurite); ACEE_11315 (Membrane protein); ACEE_11395 (RNA polymerase subunit sigma-32); ACEE_11460 (Hypothetical protein); ACEE_11475 (Hypothetical protein)
Mixed, incl. TonB-dependent Receptor Plug Domain, and Cell surface: ACEE_00170 (FetA); ACEE_00760 (Hypothetical protein); ACEE_00785 (Membrane protein); hugZ (Pyridoxamine 5'-phosphate oxidase); hgbA_8 (Ligand-gated channel protein); ACEE_00970 (Ligand-gated channel); ACEE_01005 (Membrane protein); tbpB_2 (ABC transporter substrate-binding protein); tbp1_4 (Hypothetical protein); ACEE_02010 (Membrane protein); irp_3 (TonB-dependent receptor); ACEE_02670 (Membrane protein); fcuA_2 (Ligand-gated channel protein); ACEE_04635 (Membrane protein); ACEE_04640 (Hypothetical protein); ACEE_04975 (Hypothetical protein); ACEE_06915 (Autotransporter adhesin); grxA (Glutaredoxin); ACEE_07270 (Hypothetical protein); ACEE_07330 (Adhesin); hgpA (Ligand-gated channel protein); yccS_1 (Membrane protein); ACEE_10345 (Nucleoside-diphosphate sugar epimerase); hemN_3 (Coproporphyrinogen III oxidase); tehB_1 (With TehA confers resistance to tellurite); ACEE_11315 (Membrane protein); ACEE_11460 (Hypothetical protein); ACEE_11475 (Hypothetical protein)
Cell surface, and TonB-dependent Receptor Plug Domain: ACEE_00170 (FetA); ACEE_00760 (Hypothetical protein); ACEE_00785 (Membrane protein); ACEE_00970 (Ligand-gated channel); tbpB_2 (ABC transporter substrate-binding protein); tbp1_4 (Hypothetical protein); ACEE_02010 (Membrane protein); irp_3 (TonB-dependent receptor); ACEE_02670 (Membrane protein); fcuA_2 (Ligand-gated channel protein); ACEE_04635 (Membrane protein); ACEE_04640 (Hypothetical protein); ACEE_04975 (Hypothetical protein); ACEE_06915 (Autotransporter adhesin); ACEE_07270 (Hypothetical protein); ACEE_07330 (Adhesin); hgpA (Ligand-gated channel protein); ACEE_11315 (Membrane protein); ACEE_11475 (Hypothetical protein)
Mixed, incl. Coiled stalk of trimeric autotransporter adhesin, and Tetratricopeptide repeat: ACEE_00760 (Hypothetical protein); ACEE_00785 (Membrane protein); ACEE_02010 (Membrane protein); ACEE_02670 (Membrane protein); ACEE_04635 (Membrane protein); ACEE_04640 (Hypothetical protein); ACEE_04975 (Hypothetical protein); ACEE_06915 (Autotransporter adhesin); ACEE_07270 (Hypothetical protein); ACEE_07330 (Adhesin); ACEE_11315 (Membrane protein); ACEE_11475 (Hypothetical protein)
Mixed, incl. Cell surface, and Tetratricopeptide repeat: ACEE_00760 (Hypothetical protein); ACEE_00785 (Membrane protein); ACEE_02010 (Membrane protein); ACEE_06915 (Autotransporter adhesin); ACEE_07270 (Hypothetical protein); ACEE_11315 (Membrane protein)
TonB-dependent Receptor Plug Domain: ACEE_00170 (FetA); ACEE_00970 (Ligand-gated channel); irp_3 (TonB-dependent receptor); fcuA_2 (Ligand-gated channel protein); hgpA (Ligand-gated channel protein)
Mixed, incl. Glutaredoxin, and Basic amino acid transmembrane transporter activity: ACEE_01005 (Membrane protein); grxA (Glutaredoxin); yccS_1 (Membrane protein); tehB_1 (With TehA confers resistance to tellurite); ACEE_11460 (Hypothetical protein)
Mixed, incl. SbmA/BacA-like family, and Hemerythrin HHE cation binding domain: yddA_2 (ABC transporter ATP-binding protein); ACEE_03445 (Hypothetical protein); yddA_5 (ABC transporter ATP-binding protein); ACEE_07020 (Hypothetical protein); ACEE_07965 (Recombinase); ACEE_11395 (RNA polymerase subunit sigma-32)
Mixed, incl. Periplasmic binding protein, and ABC transporter, permease protein, BtuC-like: bhuA_2 (Ligand-gated channel); cysP_1 (Phosphate permease); ACEE_03460 (Phosphate transport regulator); yusV (Iron ABC transporter ATP-binding protein); ACEE_03470 (Iron ABC transporter permease); ACEE_03475 (Iron ABC transporter permease); yclQ (Enterochelin ABC transporter substrate-binding protein); ACEE_03490 (Hypothetical protein); nrdR_2 (NrdR family transcriptional regulator); ACEE_08855 (Glutathione synthetase); ACEE_08860 (Iron ABC transporter substrate-binding protein); bcp_4 (Pseudoazurin); hmuV_1 (Peptide ABC transporter substrate-binding protein); yfhA_1 (Iron ABC transporter permease); btuF (Iron ABC transporter substrate-binding protein); ACEE_08885 (Hypothetical protein); hmuV (Hemin importer ATP-binding subunit); fecC (Iron ABC transporter); hmuT_2 (Hemin ABC transporter substrate-binding protein); ACEE_09975 (Hemin receptor); ACEE_09980 (Hypothetical protein); fhuC_2 (Iron-hydroxamate transporter ATP-binding subunit); fhuD_3 (Iron ABC transporter substrate-binding protein); fhuB_3 (Iron ABC transporter); fhuA_1 (CirA protein)
Mixed, incl. Periplasmic binding protein, and ABC transporter, permease protein, BtuC-like: bhuA_2 (Ligand-gated channel); ACEE_08855 (Glutathione synthetase); ACEE_08860 (Iron ABC transporter substrate-binding protein); bcp_4 (Pseudoazurin); hmuV_1 (Peptide ABC transporter substrate-binding protein); yfhA_1 (Iron ABC transporter permease); btuF (Iron ABC transporter substrate-binding protein); ACEE_08885 (Hypothetical protein); hmuV (Hemin importer ATP-binding subunit); fecC (Iron ABC transporter); hmuT_2 (Hemin ABC transporter substrate-binding protein); ACEE_09975 (Hemin receptor); ACEE_09980 (Hypothetical protein); fhuC_2 (Iron-hydroxamate transporter ATP-binding subunit); fhuD_3 (Iron ABC transporter substrate-binding protein); fhuB_3 (Iron ABC transporter); fhuA_1 (CirA protein)
Mixed, incl. Periplasmic binding protein, and ABC transporter, permease protein, BtuC-like: ACEE_08855 (Glutathione synthetase); ACEE_08860 (Iron ABC transporter substrate-binding protein); bcp_4 (Pseudoazurin); hmuV_1 (Peptide ABC transporter substrate-binding protein); yfhA_1 (Iron ABC transporter permease); btuF (Iron ABC transporter substrate-binding protein); ACEE_08885 (Hypothetical protein); fhuC_2 (Iron-hydroxamate transporter ATP-binding subunit); fhuD_3 (Iron ABC transporter substrate-binding protein); fhuB_3 (Iron ABC transporter); fhuA_1 (CirA protein)
ABC transporter periplasmic binding domain, and Cupredoxin: ACEE_08860 (Iron ABC transporter substrate-binding protein); bcp_4 (Pseudoazurin); hmuV_1 (Peptide ABC transporter substrate-binding protein); yfhA_1 (Iron ABC transporter permease); btuF (Iron ABC transporter substrate-binding protein)
Mixed, incl. ABC transporter periplasmic binding domain, and TonB-dependent receptor-like, beta-barrel: hmuV (Hemin importer ATP-binding subunit); fecC (Iron ABC transporter); hmuT_2 (Hemin ABC transporter substrate-binding protein); ACEE_09975 (Hemin receptor); ACEE_09980 (Hypothetical protein)
Mixed, incl. ABC transporter, permease protein, BtuC-like, and ABC transporter periplasmic binding domain: cysP_1 (Phosphate permease); ACEE_03460 (Phosphate transport regulator); yusV (Iron ABC transporter ATP-binding protein); ACEE_03470 (Iron ABC transporter permease); ACEE_03475 (Iron ABC transporter permease); yclQ (Enterochelin ABC transporter substrate-binding protein)
Aminoacyl-tRNA biosynthesis: hisS_2 (Histidinol dehydrogenase); aspS_3 (aspartyl-tRNA synthetase); thiI_2 (tRNA s(4)U8 sulfurtransferase); thrS (threonine--tRNA ligase); truA (tRNA pseudouridine synthase A); metG (methionine--tRNA ligase); glnS_2 (glutamate--tRNA ligase); pheT (phenylalanine--tRNA ligase); pheS_3 (phenylalanyl-tRNA synthetase); lysS (lysine--tRNA ligase); leuS (leucine--tRNA ligase); ileS (isoleucine--tRNA ligase); argS_2 (arginyl-tRNA synthetase); trpS_1 (tryptophan--tRNA ligase); proS_5 (proline--tRNA ligase); rsmB_2 (16S rRNA methyltransferase); def (Peptide deformylase); fmt (methionyl-tRNA formyltransferase); valS_5 (valine--tRNA ligase); tyrS_1 (tyrosine--tRNA ligase)
Mostly uncharacterized, incl. Proteolysis, and Entry into host: ACEE_02915 (Hypothetical protein); ACEE_02920 (Hypothetical protein); ACEE_02925 (Hypothetical protein); ACEE_02930 (Hypothetical protein); ACEE_02935 (Hypothetical protein); ACEE_02940 (Baseplate J protein); ACEE_02945 (Hypothetical protein); ACEE_02950 (Baseplate assembly protein); ACEE_02955 (Hypothetical protein); ACEE_02960 (Hypothetical protein); ACEE_02965 (Hypothetical protein); ACEE_02970 (Hypothetical protein); ACEE_02975 (Hypothetical protein); ACEE_02980 (Phage tail protein); ACEE_02985 (Tail sheath protein); ACEE_02990 (Hypothetical protein); ACEE_02995 (Hypothetical protein); ACEE_03000 (Hypothetical protein); ACEE_03005 (Transcriptional regulator); ACEE_03010 (Hypothetical protein); ACEE_03015 (Hypothetical protein); ACEE_03020 (Mu-like prophage FluMu G protein 2); ACEE_03025 (Head morphogenesis protein); ACEE_03030 (Mu bacteriophage protein gp29); ACEE_03035 (Hypothetical protein); ACEE_03045 (DNA-binding protein); ACEE_03050 (Hypothetical protein); ACEE_03055 (Hypothetical protein); ACEE_03065 (Hypothetical protein); ACEE_03070 (Hypothetical protein); ACEE_03075 (N-acetylmuramoyl-L-alanine amidase); ACEE_03080 (Mor transcription activator family protein); ACEE_03085 (Hypothetical protein); ACEE_03095 (Hypothetical protein); ACEE_03100 (Hypothetical protein); ACEE_03105 (Hypothetical protein); ACEE_03110 (Hypothetical protein); ACEE_03115 (Hypothetical protein); ACEE_03120 (Hypothetical protein); ACEE_03125 (Host-nuclease inhibitor protein Gam); ACEE_03130 (Hypothetical protein); ACEE_03140 (Hypothetical protein); ACEE_03145 (Hypothetical protein); ACEE_03150 (Transcriptional regulator); ACEE_03155 (Transposase); ACEE_03160 (DNA-binding protein); ACEE_03165 (Transcriptional regulator); ACEE_03380 (Hypothetical protein); yqgA_1 (Membrane protein); ACEE_03395 (Invasion protein expression up-regulator SirB); yjgA_2 (Hypothetical protein); pmbA_1 (Protein PmbA); prmA (Methylates ribosomal protein L11 at multiple amino acid positions); tldD_2 (Protein TldD)
Mostly uncharacterized, incl. Entry into host, and Proteolysis: ACEE_02915 (Hypothetical protein); ACEE_02920 (Hypothetical protein); ACEE_02925 (Hypothetical protein); ACEE_02930 (Hypothetical protein); ACEE_02935 (Hypothetical protein); ACEE_02940 (Baseplate J protein); ACEE_02945 (Hypothetical protein); ACEE_02950 (Baseplate assembly protein); ACEE_02955 (Hypothetical protein); ACEE_02960 (Hypothetical protein); ACEE_02965 (Hypothetical protein); ACEE_02970 (Hypothetical protein); ACEE_02975 (Hypothetical protein); ACEE_02980 (Phage tail protein); ACEE_02985 (Tail sheath protein); ACEE_02990 (Hypothetical protein); ACEE_02995 (Hypothetical protein); ACEE_03000 (Hypothetical protein); ACEE_03005 (Transcriptional regulator); ACEE_03010 (Hypothetical protein); ACEE_03015 (Hypothetical protein); ACEE_03020 (Mu-like prophage FluMu G protein 2); ACEE_03025 (Head morphogenesis protein); ACEE_03030 (Mu bacteriophage protein gp29); ACEE_03035 (Hypothetical protein); ACEE_03045 (DNA-binding protein); ACEE_03050 (Hypothetical protein); ACEE_03055 (Hypothetical protein); ACEE_03065 (Hypothetical protein); ACEE_03070 (Hypothetical protein); ACEE_03075 (N-acetylmuramoyl-L-alanine amidase); ACEE_03080 (Mor transcription activator family protein); ACEE_03085 (Hypothetical protein); ACEE_03095 (Hypothetical protein); ACEE_03100 (Hypothetical protein); ACEE_03105 (Hypothetical protein); ACEE_03110 (Hypothetical protein); ACEE_03115 (Hypothetical protein); ACEE_03120 (Hypothetical protein); ACEE_03125 (Host-nuclease inhibitor protein Gam); ACEE_03130 (Hypothetical protein); ACEE_03140 (Hypothetical protein); ACEE_03145 (Hypothetical protein); ACEE_03150 (Transcriptional regulator); ACEE_03155 (Transposase); ACEE_03160 (DNA-binding protein); ACEE_03165 (Transcriptional regulator)
Mostly uncharacterized, incl. Entry into host, and Proteolysis: ACEE_02915 (Hypothetical protein); ACEE_02920 (Hypothetical protein); ACEE_02925 (Hypothetical protein); ACEE_02930 (Hypothetical protein); ACEE_02935 (Hypothetical protein); ACEE_02940 (Baseplate J protein); ACEE_02945 (Hypothetical protein); ACEE_02950 (Baseplate assembly protein); ACEE_02955 (Hypothetical protein); ACEE_02960 (Hypothetical protein); ACEE_02965 (Hypothetical protein); ACEE_02970 (Hypothetical protein); ACEE_02975 (Hypothetical protein); ACEE_02980 (Phage tail protein); ACEE_02985 (Tail sheath protein); ACEE_02990 (Hypothetical protein); ACEE_02995 (Hypothetical protein); ACEE_03000 (Hypothetical protein); ACEE_03005 (Transcriptional regulator); ACEE_03010 (Hypothetical protein); ACEE_03015 (Hypothetical protein); ACEE_03020 (Mu-like prophage FluMu G protein 2); ACEE_03025 (Head morphogenesis protein); ACEE_03030 (Mu bacteriophage protein gp29); ACEE_03035 (Hypothetical protein); ACEE_03045 (DNA-binding protein); ACEE_03050 (Hypothetical protein); ACEE_03055 (Hypothetical protein); ACEE_03065 (Hypothetical protein); ACEE_03070 (Hypothetical protein); ACEE_03075 (N-acetylmuramoyl-L-alanine amidase); ACEE_03080 (Mor transcription activator family protein); ACEE_03085 (Hypothetical protein); ACEE_03100 (Hypothetical protein); ACEE_03125 (Host-nuclease inhibitor protein Gam); ACEE_03150 (Transcriptional regulator); ACEE_03155 (Transposase); ACEE_03160 (DNA-binding protein); ACEE_03165 (Transcriptional regulator)
